LPS lipid A biosynthesis in Bacillus thermotolerans

Class: Bacterial outer membrane biogenesis. Proteins placed by automatic annotation (unreviewed entries).

Member: UDP-N-acetylglucosamine diphosphorylase (EC 2.7.7.23); glucosamine-1-phosphate N-acetyltransferase (EC 2.3.1.157). Genes: glmU (QY95_02423, A0A0F5HR24)
  N-acetyl-alpha-D-glucosamine 1-phosphate + UTP + H(+) = UDP-N-acetyl-alpha-D-glucosamine + diphosphate [RHEA:13509]
  alpha-D-glucosamine 1-phosphate + acetyl-CoA = N-acetyl-alpha-D-glucosamine 1-phosphate + CoA + H(+) [RHEA:13725]
